One subsystem of EMBL GEMs Legionella maceachernii ATCC 35300, a genome-scale metabolic model of Legionella maceachernii ATCC 35300: 7 reactions and 7 genes.
The model file names no subsystems; reactions are grouped by the subsystem or pathway that their identifiers have in BiGG, VMH, KEGG or MetaCyc, so a group may be only a fragment of its pathway.

1. Alanine racemase, EC 5.1.1.1
   L-Alanine ⇌ D-Alanine  (cytosol)
   Genes: WP_058451510.1

2. L-alanine transaminase, EC 2.6.1.2
   2-Oxoglutarate + L-Alanine ⇌ L-Glutamate + Pyruvate  (cytosol)
   Genes: WP_058452329.1

3. Aspartate transaminase, EC 2.6.1.1
   2-Oxoglutarate + L-Aspartate ⇌ L-Glutamate + Oxaloacetate  (cytosol)
   Genes: WP_058452073.1 or WP_058453407.1

4. L-asparaginase, EC 3.5.1.38
   L-Asparagine + H2O → L-Aspartate + Ammonium  (periplasm)
   Genes: WP_058452275.1 or WP_078767425.1

5. L-asparaginase, EC 3.5.1.38
   L-Asparagine + H2O → L-Aspartate + Ammonium  (cytosol)
   Genes: WP_058452275.1 or WP_078767425.1

6. Asparagine synthetase, EC 6.3.1.1
   L-Aspartate + ATP + Ammonium → AMP + L-Asparagine + H+ + Diphosphate  (cytosol)
   Genes: WP_078767425.1

7. L-aspartate oxidase, EC 1.4.3.2
   L-Aspartate + H2O + O2 → Hydrogen peroxide + Ammonium + Oxaloacetate  (cytosol)
   Genes: WP_058451045.1

Subsystem: Alanine and Aspartate Metabolism